Organism: Eucalyptus grandis
Source: EgrandisCyc enzyme list, placed on PMN pathways by enzyme name (computationally predicted pathway/genome database)

Reaction steps:
1. (+)-7-epi-jasmonoyl-L-isoleucine + NADPH + dioxygen + H+ => (+)-7-epi-12-hydroxyjasmonoyl-L-isoleucine + NADP+ + H2O (EC 1.14.13)
   enzyme: jasmonoyl-L-amino acid 12-hydroxylase, encoded by Eucgr.B00116, Eucgr.B00113, Eucgr.B00115, Eucgr.B01524, Eucgr.B00119, Eucgr.B00114, Eucgr.B00117, Eucgr.J00715, Eucgr.J00716, Eucgr.J02337, Eucgr.I01651, Eucgr.K03295, Eucgr.K03296, Eucgr.K03294, Eucgr.K03297
2. (+)-7-epi-12-hydroxyjasmonoyl-L-isoleucine + a reduced [NADPH-hemoprotein reductase] + dioxygen => (+)-7-epi-12-oxojasmonoyl-L-isoleucine + an oxidized [NADPH-hemoprotein reductase] + 2 H2O
   no enzyme is linked to this step in the database
3. (+)-7-epi-12-oxojasmonoyl-L-isoleucine + a reduced [NADPH-hemoprotein reductase] + dioxygen => (+)-7-epi-12-hydroxy-12-oxojasmonoyl-L-isoleucine + H2O + an oxidized [NADPH-hemoprotein reductase] + H+
   no enzyme is linked to this step in the database
4. (+)-7-epi-12-hydroxyjasmonoyl-L-isoleucine + H2O => cis-tuberonic acid + L-isoleucine (EC 3.5.1.127)
   enzyme: jasmonoyl-L-isoleucine hydrolase, encoded by Eucgr.F03096, Eucgr.F03795, Eucgr.B03368, Eucgr.K00453, Eucgr.K00046, Eucgr.C03691, Eucgr.C03922
   follows step 1
5. UDP-α-D-glucose + cis-tuberonic acid => cis-tuberonic acid glucoside + UDP + H+ (EC 2.4.1.-)
   no enzyme is linked to this step in the database
6. tuberonic acid + 3'-phosphoadenylyl-sulfate => adenosine 3',5'-bisphosphate + a 12-hydroxyjasmonate sulfate + H+ (EC 2.8.2)
   enzyme: 12-hydroxyjasmonate sulfotransferase, encoded by Eucgr.L02084, Eucgr.E02403, Eucgr.J00070, Eucgr.J00075, Eucgr.J00073, Eucgr.J00077, Eucgr.J00080, Eucgr.J00079, Eucgr.J00069, Eucgr.J00074, Eucgr.J00078, Eucgr.J00071, Eucgr.C03136, Eucgr.C02125
   follows step 4

Genes (36): Eucgr.B00116, Eucgr.B00113, Eucgr.B00115, Eucgr.B01524, Eucgr.B00119, Eucgr.B00114, Eucgr.B00117, Eucgr.J00715, Eucgr.J00716, Eucgr.J02337, Eucgr.I01651, Eucgr.K03295, Eucgr.K03296, Eucgr.K03294, Eucgr.K03297, Eucgr.F03096, Eucgr.F03795, Eucgr.B03368, Eucgr.K00453, Eucgr.K00046, Eucgr.C03691, Eucgr.C03922, Eucgr.L02084, Eucgr.E02403, Eucgr.J00070, Eucgr.J00075, Eucgr.J00073, Eucgr.J00077, Eucgr.J00080, Eucgr.J00079, Eucgr.J00069, Eucgr.J00074, Eucgr.J00078, Eucgr.J00071, Eucgr.C03136, Eucgr.C02125

The pathway described above is: jasmonoyl-L-isoleucine inactivation

Identifier: PWY-7859
Pathway class: Metabolite Inactivation
Linked pathways: (+)-7-epi-jasmonoyl-L-isoleucine -> jasmonoyl-amino acid conjugates biosynthesis I
Expected taxonomic range: Viridiplantae
Expected taxonomic range: Viridiplantae
References: PMID 27459369, 17995915, 21576464, 25210037, 24467969, 12637544

Summary (from the reference record of this pathway):
Jasmonates, including the conjugate jasmonoyl-L-isoleucine (JA-ILe), are an important class of compounds, related to jasmonic acid, found in many, if not all, plant species. These compounds may participate in a number of biological processes including resistance to herbivores and some pathogens, senescence, reproductive development, and protection against ozone [PMID 16807821, 17513307, 19025383]. The hormonal action of jasmonate is controlled by the precise balance between its biosynthesis and inactivation. One of the main inactivation pathways is the oxidation of jasmonoyl-L-isoleucine at the C-12 position. Three successive oxidation steps, catalyzed by cytochromes P450 CYP94B3 and CYP94C1, can convert the compound to (+)-7-epi-12-hydroxyjasmonoyl-L-isoleucine (12-OHJA), (+)-7-epi-12-oxojasmonoyl-L-isoleucine and (+)-7-epi-12-hydroxy-12-oxojasmonoyl-L-isoleucine [PMID 22215670, 26164240]. The biological role of 12-OHJA is ambiguous. It has been shown to induce tuber formation in potatoes. It appears not to effect root growth and germination in tomato [PMID 17995915], although it does prompt distinct sets of transcriptional changes in that plant [PMID 17995915]. 12OH-JA-Ile is less effective than JA-Ile in promoting COI1-JAZ interaction, although it still maintains some activity as a receptor ligand [PMID 21576464]. 12COOH-JA-Ile, on the other hand, is completely inactive in promoting COI1-JAZ interaction [PMID 25210037]. A branching point exists at the level of (+)-7-epi-12-hydroxyjasmonoyl-L-isoleucine due to the action of hydrolases encoded by the ILL4 and ILL6 genes, which liberate the isoleucyl group, generating cis-tuberonic acid, which so far appears to be inactive. cis-tuberonic acid is known to be sulfated into a 12-hydroxyjasmonate sulfate (12-OHJA) [PMID 17995915] and glucosylated into cis-tuberonic acid glucoside [PMID 24467969]. No biological activity has been attributed to the sulfated 12-OHJA derivative. Unlike methyl JA, a 12-hydroxyjasmonate sulfate does not inhibit germination or root elongation in tomato seedlings [PMID 17995915]. Its fate is also not clear, but it is not likely to be a hydrolyzable storage form of hydroxyjasmonate because the Arabidopsis genome is not predicted to encode sulfatases [PMID 12637544].
